L-threonine degradation via oxydo-reductase pathway in Pseudoduganella namucuonensis

Class: Amino-acid degradation. Proteins placed by automatic annotation (unreviewed entries).

Sub-pathway: glycine from L-threonine
Step 2 of 2: glycine C-acetyltransferase (EC 2.3.1.29). Genes: kbl (SAMN05216552_1005113, A0A1I7HAX1)
  glycine + acetyl-CoA = (2S)-2-amino-3-oxobutanoate + CoA [RHEA:20736]
